Organism: Lactiplantibacillus mudanjiangensis. Proteins placed by automatic annotation (unreviewed entries).

Sub-pathway: L-asparagine from L-aspartate (ammonia route)
Step 1 of 1: aspartate--ammonia ligase (EC 6.3.1.1). Genes: asnA (MUDAN_MDHGFNIF_00974, A0A660E8K0)
  L-aspartate + NH4(+) + ATP = L-asparagine + AMP + diphosphate + H(+) [RHEA:11372]

Pathway: L-asparagine biosynthesis (amino-acid biosynthesis) in Lactiplantibacillus mudanjiangensis.
